RTN2
Organism: Equus caballus

Receptors in cell-cell communication lists:
- RTN4R: listed by ConnectomeDB2025; inferred from the human pair; PMID 17189258